EMBL GEMs Mycobacterium neoaurum VKM Ac 1815D: Exchange and demand reactions
Organism: Mycobacterium neoaurum VKM Ac 1815D
134 reactions.

Boundary reactions, extracellular space, both ways: (S)-Propane-1,2-diol; D-Glucose; H2O; 2-Dehydro-D-gluconate; H+; 2-Phosphoglycolate; L-Leucine; 3-Oxoadipate; L-Alanine; Chloride; L-Arabinose; Acetaldehyde; N-Acetyl-D-glucosamine; Choline; Phosphate; Acetyl-cystine-bimane; Adenosine; Inosine; Ammonium; Acetamide; 2-Oxoglutarate; L-Malate; L-Asparagine; D-Alanine; L-Glutamine; L-Threonine; L-Arginine; Allantoin; Maltose; N-Acetyl-D-glucosamine(anhydrous)N-Acetylmuramic acid; D Arabinose; Fe3+; L-Lysine; Ornithine; L-Aspartate; Potassium; L-Proline; Methanol; Bimane; Butanesulfonate; Butanesulfonate; Butyrate (n-C4:0); Calcium; Cellulose (n=6 repeating units); Choline sulfate; Citrate; Magnesium; Mn2+; Co2+; Zinc; Succinate; Formate; CO2; L-Carnitine; Cytosine; Cu2+; Cyanate; O2; L-Glutamate; Cytidine; Deoxyadenosine; Decanoate (n-C10:0); Dodecanoate (n-C12:0); 2-Dehydro-3-deoxy-D-gluconate; Dihydroxyacetone; Deoxyribose; D-Galacturonate; Hexadecanoate (n-C16:0); Hexadecenoate (n-C16:1); Ethanolamine; Ethanesulfonate; Ethanesulfonate; Fe2+; Enterochelin; Folate; D-Fructose; Fumarate; Galactitol; D-Gluconate; D-Glucarate; D-Glucuronate; Glycine betaine; Glycerol; Guanosine; Guanine; Hydrogen sulfide; 3-hydroxycinnamic acid; Protoheme; Hexanesulfonate; 4-Hydroxyphenylacetate; 3-(3-hydroxy-phenyl)propionate; Hypoxanthine; Taurine; L-Isoleucine; Isethionic acid; Isethionate; L-Lactate; Laminaribiose; Laminarin (n=30 repeat units, beta -1,3 glc); Maltoheptaose; Maltotetraose; L-Methionine; Undecaprenyl-diphospho-N-acetylmuramoyl-(N-acetylglucosamine)-L-ala-D-glu-meso-2,6-diaminopimeloyl-D-ala-D-ala; Methanesulfonate; Nitrite; Nitric oxide; Undecaprenyl diphosphate galactose-rhamnose-mannose-abequose-acetyl; Octanoate (n-C8:0); Phthiocerol dimycocerosate A (Mtb); (R)-Pantothenate; L-Prolinylglycine; Putrescine; P-methyltoluene; Sulfate; Urate; L-Valine; Ribitol; Spermidine; D-Ribose; Salmochelin-S4; D-Sorbitol; Shikimate; Sulfur; Sulfoacetate; Sulfoacetate; Toluene; Trehalose; Thiosulfate; Uracil; Xanthine; Xanthosine; D-Xylose.
Boundary reactions, cytosol, leaves the system: 4-Hydroxy-benzyl alcohol; Siroheme.